Ribosome biogenesis in eukaryotes - Pseudomonas zeae
KEGG pathway pze03008
Organism: Pseudomonas zeae (Prokaryotes > Bacteria > other Gammaproteobacteria > Pseudomonas)
Derived from the reference map by orthology, which does not show that the pathway is active here.
Class: Genetic Information Processing > Translation

## Genes
rnc (HU754_006480): ribonuclease III [K03685; EC 3.1.26.3]
orn (HU754_003690): oligoribonuclease [K13288; EC 3.1.-.-]
HU754_004730: serine protein kinase RIO [K07178; EC 2.7.11.1]
